Polyketide sugar unit biosynthesis - Sorangium cellulosum So0157-2
KEGG pathway scu00523
Organism: Sorangium cellulosum So0157-2 (Prokaryotes > Bacteria > Myxococcota > Sorangium)
Projected from a reference pathway through KEGG orthologs, so not all of it need apply to this organism.
Class: Metabolism > Metabolism of terpenoids and polyketides

Reactions:
  D-Glucose 1-phosphate => dTDP-glucose. dTTP + D-Glucose 1-phosphate <=> Diphosphate + dTDP-glucose (R02328, EC 2.7.7.24). Catalysed by glucose-1-phosphate thymidylyltransferase: SCE1572_50100, SCE1572_40050.
  dTDP-4-dehydro-beta-L-rhamnose => dTDP-L-rhamnose. dTDP-L-rhamnose + NADP+ <=> dTDP-4-dehydro-beta-L-rhamnose + NADPH + H+ (R02777, EC 1.1.1.133). Catalysed by dTDP-4-dehydrorhamnose reductase: SCE1572_38575.
  dTDP-6-deoxy-beta-L-talose <=> dTDP-L-rhamnose (R10279, EC 5.1.3.25). Catalysed by dTDP-L-rhamnose 4-epimerase: SCE1572_51010, SCE1572_39720.
